Tetrahydrofolate interconversion in Methanosarcina siciliae T4/M

Class: One-carbon metabolism. Proteins placed by automatic annotation (unreviewed entries).

Member: glycine hydroxymethyltransferase (EC 2.1.2.1). Genes: glyA (MSSIT_1097, A0A0E3L832)
  (6R)-5,10-methylene-5,6,7,8-tetrahydrofolate + glycine + H2O = (6S)-5,6,7,8-tetrahydrofolate + L-serine [RHEA:15481]
Member: methylenetetrahydrofolate dehydrogenase (NADP(+)) (EC 1.5.1.5); methenyltetrahydrofolate cyclohydrolase (EC 3.5.4.9). Genes: folD (MSSIT_1098, A0A0E3P2V9)
  (6R)-5,10-methylene-5,6,7,8-tetrahydrofolate + NADP(+) = (6R)-5,10-methenyltetrahydrofolate + NADPH [RHEA:22812]
  (6R)-5,10-methenyltetrahydrofolate + H2O = (6R)-10-formyltetrahydrofolate + H(+) [RHEA:23700]
Other members. Genes: MSSIT_1101 (A0A0E3P2T0)
